Biosynthesis of unsaturated fatty acids in Geobacillus sp. (strain Y4.1MC1)
Subsystem of Path2Models BMID000000140751, a genome-scale metabolic model of Geobacillus sp. (strain Y4.1MC1). It holds 6 reactions and 12 genes.
The model assigns no subsystems; reactions are grouped by the KEGG pathway of their KEGG reaction, so a group may be only a fragment of its pathway. Arrows are two-way because the pipeline did not curate directions.

1. R07765 (MNXR1839_i), EC 1.3.1.93
   H(+) + NADH(2-) + (2E)-Octadecenoyl-[acp] <-> Octadecanoyl-[acyl-carrier protein] + NAD(+)  (intracellular)
   Genes: GY4MC1_3015 or GY4MC1_1497

2. R07764 (MNXR148_i), EC 4.2.1.134
   H2O + (2E)-Octadecenoyl-[acp] <-> 3-Hydroxyoctadecanoyl-[acp]  (intracellular)
   Genes: GY4MC1_3667

3. R07763 (MNXR192_i), EC 1.1.1.100
   H(+) + 3-Oxostearoyl-[acp] + NADPH <-> 3-Hydroxyoctadecanoyl-[acp] + NADP(+)  (intracellular)
   Genes: GY4MC1_0816 or GY4MC1_1790 or GY4MC1_2617 or GY4MC1_2719 or GY4MC1_2872

4. R07759 (MNXR60504_i), EC 1.1.1.-, 1.1.1.211, 1.1.1.330
   H(+) + 3-oxooctadecanoyl-CoA(4-) + NADPH <-> 3-hydroxyoctadecanoyl-CoA(4-) + NADP(+)  (intracellular)
   Genes: GY4MC1_0816 or GY4MC1_1790 or GY4MC1_2617 or GY4MC1_2719 or GY4MC1_2872

5. R07762 (MNXR36453_i), EC 2.3.1.179, 2.3.1.199, 2.3.1.41
   CO(2) + 3-Oxostearoyl-[acp] + holo-[acyl-carrier protein] <-> carboxyacetyl-[acyl-carrier protein] + palmitoyl-[acyl-carrier protein]  (intracellular)
   Genes: GY4MC1_3044

6. Palmitoyl-CoA hydrolase (MNXR1988_i), EC 3.1.2.2, 3.1.2.22
   H2O + palmitoyl-CoA <-> H(+) + palmitate + CoA  (intracellular)
   Genes: GY4MC1_0877 or GY4MC1_3141 or MetaCyc_GHT2_801_MONOMER